Receptor: ROBO4
Organism: Gallus gallus

Ligands in cell-cell communication lists:
ANXA2 (Annexin A2): listed by ConnectomeDB2025; inferred from the human pair; PMID 29786451
SLIT2: listed by ConnectomeDB2025; inferred from the human pair; PMID 15894287
SLIT3: listed by ConnectomeDB2025; inferred from the human pair; PMID 19741192
UNC5B: listed by ConnectomeDB2025; inferred from the human pair; PMID 21238923